L-homocysteine biosynthesis in Nitratireductor mangrovi

Class: Amino-acid biosynthesis. Proteins placed by automatic annotation (unreviewed entries).

Sub-pathway: L-homocysteine from S-adenosyl-L-homocysteine
Step 1 of 1: adenosylhomocysteinase (EC 3.13.2.1). Genes: ahcY (FQ775_03460, A0A5B8KV65)
  S-adenosyl-L-homocysteine + H2O = L-homocysteine + adenosine [RHEA:21708]
